A KEGG organism pathway
Organism: Citrobacter youngae (Prokaryotes > Bacteria > Enterobacteria > Citrobacter)
Derived from the reference map by orthology, which does not show that the pathway is active here.

Reaction sequence 1 (genes listed for only part of it)
(1) D-Glucose 1-phosphate => UDP-glucose. UTP + D-Glucose 1-phosphate <=> Diphosphate + UDP-glucose (R00289, EC 2.7.7.9). Catalysed by UTP--glucose-1-phosphate uridylyltransferase: galF (CD187_08945), galU (CD187_10730).
(2) UDP-glucose => Amylose. Reaction R00292. No gene is listed for this step.
(3) From the substrate of step 1: D-Glucose 1-phosphate => ADP-glucose. ATP + D-Glucose 1-phosphate <=> Diphosphate + ADP-glucose (R00948, EC 2.7.7.27). Catalysed by glucose-1-phosphate adenylyltransferase: glgC (CD187_01450).
(4) ADP-glucose => Amylose. ADP-glucose + Amylose <=> ADP + Amylose (R02421, EC 2.4.1.21). Catalysed by starch synthase: CD187_01455.
(5) Amylose <=> Starch (R02110, EC 2.4.1.18). Catalysed by 1,4-alpha-glucan branching enzyme: glgB (CD187_01440).

Reaction sequence 2
(1) Starch => D-Glucose 1-phosphate. Starch + Orthophosphate <=> Amylose + D-Glucose 1-phosphate (R02111, EC 2.4.1.1). Catalysed by glycogen phosphorylase: CD187_01460, CD187_01490, CD187_15780; 4-alpha-glucanotransferase: CD187_01495; glycogen debranching enzyme: glgX (CD187_01445).
(2) D-Glucose 1-phosphate <=> D-Glucose 6-phosphate (R08639, EC 5.4.2.2). Catalysed by phosphoglucomutase: CD187_16805.

Further reactions
D-Glucose => D-Glucose 6-phosphate. ATP + D-Glucose <=> ADP + D-Glucose 6-phosphate (R00299, EC 2.7.1.2). Catalysed by glucokinase: CD187_07340.
alpha,alpha-Trehalose => D-Glucose. alpha,alpha-Trehalose + H2O <=> 2 D-Glucose (R00010, EC 3.2.1.28). Catalysed by alpha,alpha-trehalase: treF (CD187_01100), treA (CD187_10345).
D-Glucose 6-phosphate <=> D-Fructose 6-phosphate (R00771, EC 5.3.1.9). Catalysed by glucose-6-phosphate isomerase: CD187_22445.
UDP-glucose + D-Glucose 6-phosphate => alpha,alpha'-Trehalose 6-phosphate. UDP-glucose + alpha-D-Glucose 6-phosphate <=> UDP + alpha,alpha'-Trehalose 6-phosphate (R02737, EC 2.4.1.15). Catalysed by trehalose 6-phosphate synthase: CD187_09720.
alpha,alpha'-Trehalose 6-phosphate => D-Glucose + D-Glucose 6-phosphate. H2O + alpha,alpha'-Trehalose 6-phosphate <=> D-Glucose + D-Glucose 6-phosphate (R00837, EC 3.2.1.93). Catalysed by trehalose-6-phosphate hydrolase: treC (CD187_21265).
alpha,alpha'-Trehalose 6-phosphate => alpha,alpha-Trehalose. alpha,alpha'-Trehalose 6-phosphate + H2O <=> alpha,alpha-Trehalose + Orthophosphate (R02778, EC 3.1.3.12). Catalysed by trehalose 6-phosphate phosphatase: CD187_09715.
alpha,alpha-Trehalose => alpha,alpha'-Trehalose 6-phosphate. alpha,alpha-Trehalose + Protein N(pi)-phospho-L-histidine <=> alpha,alpha'-Trehalose 6-phosphate + Protein histidine (R02780, EC 2.7.1.201). Catalysed by sugar PTS system EIIA component: CD187_07180; trehalose PTS system EIIBC or EIIBCA component: CD187_21260.
D-Glucose 1-phosphate + ADP-glucose => alpha-Maltose 1-phosphate. ADP-glucose + D-Glucose 1-phosphate <=> ADP + alpha-Maltose 1-phosphate (R11530, EC 2.4.1.342). Catalysed by alpha-maltose-1-phosphate synthase: CD187_05770.
Cellobiose => D-Glucose. Cellobiose + H2O <=> 2 D-Glucose (R00306, EC 3.2.1.21). Catalysed by beta-glucosidase: CD187_08475.
Cellobiose => 6-Phospho-beta-D-glucosyl-(1,4)-D-glucose. Protein N(pi)-phospho-L-histidine + Cellobiose <=> Protein histidine + 6-Phospho-beta-D-glucosyl-(1,4)-D-glucose (R11172, EC 2.7.1.205). Catalysed by cellobiose PTS system EIIA component: CD187_00210, CD187_13565, CD187_22725; cellobiose PTS system EIIB component: CD187_00225, CD187_13575, CD187_22720; cellobiose PTS system EIIC component: CD187_00220, CD187_13570, CD187_20735.
6-Phospho-beta-D-glucosyl-(1,4)-D-glucose => D-Glucose 6-phosphate + D-Glucose. 6-Phospho-beta-D-glucosyl-(1,4)-D-glucose + H2O <=> D-Glucose + D-Glucose 6-phosphate (R00839, EC 3.2.1.86). Catalysed by 6-phospho-beta-glucosidase: CD187_13555; 6-phospho-beta-glucosidase: CD187_00215, CD187_04295, CD187_05385, CD187_06870.
Cellodextrin => Cellobiose + D-Glucose. Cellodextrin + (n-2) H2O <=> (n-2) D-Glucose + Cellobiose (R02887, EC 3.2.1.21). Catalysed by beta-glucosidase: CD187_08475.
Starch <=> Dextrin + Maltose (R02112, EC 3.2.1.1). Catalysed by alpha-amylase: CD187_00820, CD187_09510.
Maltose => D-Glucose. Maltose + H2O <=> 2 D-Glucose (R00028, EC 3.2.1.20). Catalysed by alpha-glucosidase: CD187_18330.
Maltose => Maltose 6'-phosphate. Protein N(pi)-phospho-L-histidine + Maltose <=> Protein histidine + Maltose 6'-phosphate (R04111, EC 2.7.1.208). Catalysed by sugar PTS system EIIA component: CD187_07180; maltose/glucose PTS system EIICB component: CD187_04980, CD187_12630.
Maltose => D-Glucose + Amylose. Amylose + n D-Glucose <=> n Maltose (R05196, EC 2.4.1.25). Catalysed by 4-alpha-glucanotransferase: CD187_01495.
Maltodextrin => Maltose. Maltodextrin + H2O <=> Maltose (R11262, EC 3.2.1.1). Catalysed by alpha-amylase: CD187_00820, CD187_09510.
Sucrose => D-Glucose + D-Fructose. Sucrose + H2O <=> D-Fructose + D-Glucose (R00801, EC 3.2.1.20, 3.2.1.26). Catalysed by alpha-glucosidase: CD187_18330; beta-fructofuranosidase: CD187_10430.
D-Fructose => D-Fructose 6-phosphate. ATP + D-Fructose <=> ADP + D-Fructose 6-phosphate (R00760, EC 2.7.1.4). Catalysed by fructokinase: CD187_10425, CD187_18395, CD187_23535.
Sucrose => Sucrose 6-phosphate. Sucrose + Protein N(pi)-phospho-L-histidine <=> Sucrose 6-phosphate + Protein histidine (R00811, EC 2.7.1.211). Catalysed by sucrose PTS system EIIBCA or EIIBC component: CD187_06520.
Sucrose 6-phosphate => D-Fructose + D-Glucose 6-phosphate. Sucrose 6-phosphate + H2O <=> D-Fructose + D-Glucose 6-phosphate (R03921, EC 3.2.1.26). Catalysed by beta-fructofuranosidase: CD187_10430.
beta-D-Glucoside => D-Glucose. beta-D-Glucoside + H2O <=> D-Glucose + ROH (R03527, EC 3.2.1.21). Catalysed by beta-glucosidase: CD187_08475.

The pathway described above: Starch and sucrose metabolism - Citrobacter youngae
KEGG pathway cyo00500
Class: Metabolism > Carbohydrate metabolism

Modules complete in this genome
Glycogen degradation, glycogen => glucose-6P (M00855)
Glycogen biosynthesis, glucose-1P => glycogen/starch (M00854)
